# Mycolic acid biosynthesis - Pirellula staleyi
KEGG pathway psl00074
Organism: Pirellula staleyi (Prokaryotes > Bacteria > Planctomycetota > Pirellula)
The steps and any description are KEGG's general ones. This genome's genes are matched to them by orthology.
Class: Metabolism > Lipid metabolism

Mycolic acids are alpha-alkyl, beta-hydroxy long-chain fatty acids, which are essential components of the cell walls of mycobacteria and related bacteria such as Nocardia and Rhodococcus. The structures of mycolic acids are composed of a meromycolic chain and an alpha-branch. Functional groups and carbon chain lengths vary depending on the genus, species and strain levels of bacteria. Corynebacteria also synthesize mycolic acids, called corynomycolic acids, which are shorter and less modified than mycobacterial mycolic acids. In mycobacteria, the biosynthetic pathway starts with de novo synthesis and elongation of fatty acids by FAS I and FAS II, respectively. FAS II products undergo further elongation, desaturation and modification to produce meromycolic acids, while carboxylation of very-long-chain acyl-CoA further elongated by FAS I yields carboxyacyl-CoA (alpha-branch). Mycolic beta-ketoester formed by condensation of the activated meromycolic chain and the carboxylated acyl chain, upon reduction, leads to the mature mycolate, TMM (trehalose monomycolate). Mycolyltransferase (Ag85) then catalyzes the transfer of a mycolate from TMM to the cell wall arabinogalactan and to other TMMs to form mAGP and TDM (trehalose dimycolate), respectively.

Reactions:
* Malonyl-CoA + Acyl-carrier protein => Malonyl-[acyl-carrier protein]. Malonyl-CoA + Acyl-carrier protein <=> CoA + Malonyl-[acyl-carrier protein] (R01626, EC 2.3.1.39). Catalysed by [acyl-carrier-protein] S-malonyltransferase: Psta_1725.
* Apo-[acyl-carrier protein] => Acyl-carrier protein. CoA + Apo-[acyl-carrier protein] <=> Adenosine 3',5'-bisphosphate + Acyl-carrier protein (R01625, EC 2.7.8.7). Catalysed by holo-[acyl-carrier protein] synthase: Psta_3536.

Other genes on the map:
* Psta_0245: acyl carrier protein [K02078]
* Psta_0372: phosphopantetheine-binding protein [K02078]
* Psta_1588: phosphopantetheine-binding protein [K02078]
* Psta_4244: acyl carrier protein [K02078]

Compounds on the reference map, across all species:
Acetyl-CoA; D-Glucose; Malonyl-CoA; Acyl-carrier protein; alpha,alpha-Trehalose; Malonyl-[acyl-carrier protein]; Long-chain acyl-CoA; Apo-[acyl-carrier protein]; Long-chain acyl-[acyl-carrier protein]; Very-long-chain acyl-CoA; Glucose monomycolate; Very-long-chain alpha-carboxyacyl-CoA; Long-chain 3-oxoacyl-[acyl-carrier protein]; Long-chain (3R)-3-hydroxyacyl-[acyl-carrier protein]; Long-chain trans-2-enoyl-[acyl-carrier protein]; Very-long-chain acyl-[acyl-carrier protein]; Very-long-chain 3-oxoacyl-[acyl-carrier protein]; Very-long-chain (3R)-3-hydroxyacyl-[acyl-carrier protein]; Very-long-chain trans-2-enoyl-[acyl-carrier protein]; Ultra-long-chain mono-unsaturated acyl-[acyl-carrier protein]; Ultra-long-chain mono-unsaturated 3-oxo-fatty acyl-[acyl-carrier protein]; Ultra-long-chain mono-unsaturated (3R)-3-hydroxyacyl-[acyl-carrier protein]; Ultra-long-chain mono-unsaturated trans-2-enoyl-[acyl-carrier protein]; Ultra-long-chain di-unsaturated acyl-[acyl-carrier protein]; Ultra-long-chain di-unsaturated 3-oxo-fatty acyl-[acyl-carrier protein]; Ultra-long-chain di-unsaturated (3R)-3-hydroxyacyl-[acyl-carrier protein]; Ultra-long-chain di-unsaturated trans-2-enoyl-[acyl-carrier protein]; Meromycolic acid; Meromycoloyl-[acp Pks13]; Trehalose mycolic-beta-ketoester; Trehalose monomycolate; Trehalose dimycolate; Mycolic acid; mAGP

Related pathways:
* Fatty acid biosynthesis; Starch and sucrose metabolism
